# Fatty acid biosynthesis - Dolichospermum flos-aquae
KEGG pathway dfs00061
Organism: Dolichospermum flos-aquae (Prokaryotes > Bacteria > Cyanobacteriota > Dolichospermum)
The steps and any description are KEGG's general ones. This genome's genes are matched to them by orthology.
Class: Metabolism > Lipid metabolism

## Fatty acid biosynthesis, elongation (module M00083, complete in this genome)
1) Acetyl-[acyl-carrier protein] + Malonyl-[acyl-carrier protein] => Acetoacetyl-[acp]. Acetyl-[acyl-carrier protein] + Malonyl-[acyl-carrier protein] <=> Acetoacetyl-[acp] + CO2 + Acyl-carrier protein (R04355, EC 2.3.1.179). Catalysed by 3-oxoacyl-[acyl-carrier-protein] synthase II: fabF (HGD76_05965), HGD76_13650.
2) Acetoacetyl-[acp] <=> (3R)-3-Hydroxybutanoyl-[acyl-carrier protein]. (3R)-3-Hydroxybutanoyl-[acyl-carrier protein] + NADP+ <=> Acetoacetyl-[acp] + NADPH + H+ (R04533, EC 1.1.1.100). Catalysed by 3-oxoacyl-[acyl-carrier protein] reductase: HGD76_03925, fabG (HGD76_19315).
3) (3R)-3-Hydroxybutanoyl-[acyl-carrier protein] <=> But-2-enoyl-[acyl-carrier protein]. (3R)-3-Hydroxybutanoyl-[acyl-carrier protein] <=> But-2-enoyl-[acyl-carrier protein] + H2O (R04428, EC 4.2.1.59). Catalysed by 3-hydroxyacyl-[acyl-carrier-protein] dehydratase: fabZ (HGD76_21460).
4) But-2-enoyl-[acyl-carrier protein] <=> Butyryl-[acp]. Butyryl-[acp] + NAD+ <=> But-2-enoyl-[acyl-carrier protein] + NADH + H+ (R04429, EC 1.3.1.9). Catalysed by enoyl-[acyl-carrier protein] reductase I: fabI (HGD76_07810). Alternatively: Butyryl-[acp] + NADP+ <=> But-2-enoyl-[acyl-carrier protein] + NADPH + H+ (R04430, EC 1.3.1.10). Catalysed by enoyl-[acyl-carrier protein] reductase I: fabI.
5) Butyryl-[acp] + Malonyl-[acyl-carrier protein] => 3-Oxohexanoyl-[acp]. Butyryl-[acp] + Malonyl-[acyl-carrier protein] <=> 3-Oxohexanoyl-[acp] + CO2 + Acyl-carrier protein (R04952, EC 2.3.1.179). Catalysed by 3-oxoacyl-[acyl-carrier-protein] synthase II: fabF, HGD76_13650.
6) 3-Oxohexanoyl-[acp] <=> (3R)-3-Hydroxyhexanoyl-[acyl-carrier protein]. (3R)-3-Hydroxyhexanoyl-[acyl-carrier protein] + NADP+ <=> 3-Oxohexanoyl-[acp] + NADPH + H+ (R04953, EC 1.1.1.100). Catalysed by 3-oxoacyl-[acyl-carrier protein] reductase: HGD76_03925, fabG.
7) (3R)-3-Hydroxyhexanoyl-[acyl-carrier protein] <=> trans-Hex-2-enoyl-[acp]. (3R)-3-Hydroxyhexanoyl-[acyl-carrier protein] <=> trans-Hex-2-enoyl-[acp] + H2O (R04954, EC 4.2.1.59). Catalysed by 3-hydroxyacyl-[acyl-carrier-protein] dehydratase: fabZ.
8) trans-Hex-2-enoyl-[acp] <=> Hexanoyl-[acp]. Hexanoyl-[acp] + NAD+ <=> trans-Hex-2-enoyl-[acp] + NADH + H+ (R04955, EC 1.3.1.9). Catalysed by enoyl-[acyl-carrier protein] reductase I: fabI. Alternatively: Hexanoyl-[acp] + NADP+ <=> trans-Hex-2-enoyl-[acp] + NADPH + H+ (R04956, EC 1.3.1.10). Catalysed by enoyl-[acyl-carrier protein] reductase I: fabI.
9) Hexanoyl-[acp] + Malonyl-[acyl-carrier protein] => 3-Oxooctanoyl-[acp]. Hexanoyl-[acp] + Malonyl-[acyl-carrier protein] <=> 3-Oxooctanoyl-[acp] + CO2 + Acyl-carrier protein (R04957, EC 2.3.1.179). Catalysed by 3-oxoacyl-[acyl-carrier-protein] synthase II: fabF, HGD76_13650.
10) 3-Oxooctanoyl-[acp] <=> (3R)-3-Hydroxyoctanoyl-[acyl-carrier protein]. (3R)-3-Hydroxyoctanoyl-[acyl-carrier protein] + NADP+ <=> 3-Oxooctanoyl-[acp] + NADPH + H+ (R04536, EC 1.1.1.100). Catalysed by 3-oxoacyl-[acyl-carrier protein] reductase: HGD76_03925, fabG.
11) (3R)-3-Hydroxyoctanoyl-[acyl-carrier protein] <=> trans-Oct-2-enoyl-[acp]. (3R)-3-Hydroxyoctanoyl-[acyl-carrier protein] <=> trans-Oct-2-enoyl-[acp] + H2O (R04537, EC 4.2.1.59). Catalysed by 3-hydroxyacyl-[acyl-carrier-protein] dehydratase: fabZ.
12) trans-Oct-2-enoyl-[acp] <=> Octanoyl-[acp]. Octanoyl-[acp] + NAD+ <=> trans-Oct-2-enoyl-[acp] + NADH + H+ (R04958, EC 1.3.1.9). Catalysed by enoyl-[acyl-carrier protein] reductase I: fabI. Alternatively: Octanoyl-[acp] + NADP+ <=> trans-Oct-2-enoyl-[acp] + NADPH + H+ (R04959, EC 1.3.1.10). Catalysed by enoyl-[acyl-carrier protein] reductase I: fabI.
13) Octanoyl-[acp] + Malonyl-[acyl-carrier protein] => 3-Oxodecanoyl-[acp]. Octanoyl-[acp] + Malonyl-[acyl-carrier protein] <=> 3-Oxodecanoyl-[acp] + CO2 + Acyl-carrier protein (R04960, EC 2.3.1.179). Catalysed by 3-oxoacyl-[acyl-carrier-protein] synthase II: fabF, HGD76_13650.
14) 3-Oxodecanoyl-[acp] <=> (3R)-3-Hydroxydecanoyl-[acyl-carrier protein]. (3R)-3-Hydroxydecanoyl-[acyl-carrier protein] + NADP+ <=> 3-Oxodecanoyl-[acp] + NADPH (R04534, EC 1.1.1.100). Catalysed by 3-oxoacyl-[acyl-carrier protein] reductase: HGD76_03925, fabG.
15) (3R)-3-Hydroxydecanoyl-[acyl-carrier protein] <=> trans-Dec-2-enoyl-[acp]. (3R)-3-Hydroxydecanoyl-[acyl-carrier protein] <=> trans-Dec-2-enoyl-[acp] + H2O (R04535, EC 4.2.1.59). Catalysed by 3-hydroxyacyl-[acyl-carrier-protein] dehydratase: fabZ.
16) trans-Dec-2-enoyl-[acp] <=> Decanoyl-[acp]. Decanoyl-[acp] + NAD+ <=> trans-Dec-2-enoyl-[acp] + NADH + H+ (R04961, EC 1.3.1.9). Catalysed by enoyl-[acyl-carrier protein] reductase I: fabI. Alternatively: Decanoyl-[acp] + NADP+ <=> trans-Dec-2-enoyl-[acp] + NADPH + H+ (R04962, EC 1.3.1.10). Catalysed by enoyl-[acyl-carrier protein] reductase I: fabI.
17) Decanoyl-[acp] + Malonyl-[acyl-carrier protein] => 3-Oxododecanoyl-[acp]. Decanoyl-[acp] + Malonyl-[acyl-carrier protein] <=> 3-Oxododecanoyl-[acp] + CO2 + Acyl-carrier protein (R04963, EC 2.3.1.179). Catalysed by 3-oxoacyl-[acyl-carrier-protein] synthase II: fabF, HGD76_13650.
18) 3-Oxododecanoyl-[acp] <=> (3R)-3-Hydroxydodecanoyl-[acyl-carrier protein]. (3R)-3-Hydroxydodecanoyl-[acyl-carrier protein] + NADP+ <=> 3-Oxododecanoyl-[acp] + NADPH + H+ (R04964, EC 1.1.1.100). Catalysed by 3-oxoacyl-[acyl-carrier protein] reductase: HGD76_03925, fabG.
19) (3R)-3-Hydroxydodecanoyl-[acyl-carrier protein] <=> trans-Dodec-2-enoyl-[acp]. (3R)-3-Hydroxydodecanoyl-[acyl-carrier protein] <=> trans-Dodec-2-enoyl-[acp] + H2O (R04965, EC 4.2.1.59). Catalysed by 3-hydroxyacyl-[acyl-carrier-protein] dehydratase: fabZ.
20) trans-Dodec-2-enoyl-[acp] <=> Dodecanoyl-[acyl-carrier protein]. Dodecanoyl-[acyl-carrier protein] + NAD+ <=> trans-Dodec-2-enoyl-[acp] + NADH + H+ (R04724, EC 1.3.1.9). Catalysed by enoyl-[acyl-carrier protein] reductase I: fabI. Alternatively: Dodecanoyl-[acyl-carrier protein] + NADP+ <=> trans-Dodec-2-enoyl-[acp] + NADPH + H+ (R04725, EC 1.3.1.10). Catalysed by enoyl-[acyl-carrier protein] reductase I: fabI.
21) Dodecanoyl-[acyl-carrier protein] + Malonyl-[acyl-carrier protein] => 3-Oxotetradecanoyl-[acp]. Dodecanoyl-[acyl-carrier protein] + Malonyl-[acyl-carrier protein] <=> 3-Oxotetradecanoyl-[acp] + CO2 + Acyl-carrier protein (R04726, EC 2.3.1.179). Catalysed by 3-oxoacyl-[acyl-carrier-protein] synthase II: fabF, HGD76_13650.
22) 3-Oxotetradecanoyl-[acp] <=> (3R)-3-Hydroxytetradecanoyl-[acyl-carrier protein]. (3R)-3-Hydroxytetradecanoyl-[acyl-carrier protein] + NADP+ <=> 3-Oxotetradecanoyl-[acp] + NADPH + H+ (R04566, EC 1.1.1.100). Catalysed by 3-oxoacyl-[acyl-carrier protein] reductase: HGD76_03925, fabG.
23) (3R)-3-Hydroxytetradecanoyl-[acyl-carrier protein] <=> trans-Tetradec-2-enoyl-[acp]. (3R)-3-Hydroxytetradecanoyl-[acyl-carrier protein] <=> trans-Tetradec-2-enoyl-[acp] + H2O (R04568, EC 4.2.1.59). Catalysed by 3-hydroxyacyl-[acyl-carrier-protein] dehydratase: fabZ.
24) trans-Tetradec-2-enoyl-[acp] <=> Tetradecanoyl-[acp]. Tetradecanoyl-[acp] + NAD+ <=> trans-Tetradec-2-enoyl-[acp] + NADH + H+ (R04966, EC 1.3.1.9). Catalysed by enoyl-[acyl-carrier protein] reductase I: fabI. Alternatively: Tetradecanoyl-[acp] + NADP+ <=> trans-Tetradec-2-enoyl-[acp] + NADPH + H+ (R04967, EC 1.3.1.10). Catalysed by enoyl-[acyl-carrier protein] reductase I: fabI.
25) Tetradecanoyl-[acp] + Malonyl-[acyl-carrier protein] => 3-Oxohexadecanoyl-[acp]. Tetradecanoyl-[acp] + Malonyl-[acyl-carrier protein] <=> 3-Oxohexadecanoyl-[acp] + CO2 + Acyl-carrier protein (R04968, EC 2.3.1.179). Catalysed by 3-oxoacyl-[acyl-carrier-protein] synthase II: fabF, HGD76_13650.
26) 3-Oxohexadecanoyl-[acp] <=> (3R)-3-Hydroxypalmitoyl-[acyl-carrier protein]. (3R)-3-Hydroxypalmitoyl-[acyl-carrier protein] + NADP+ <=> 3-Oxohexadecanoyl-[acp] + NADPH + H+ (R04543, EC 1.1.1.100). Catalysed by 3-oxoacyl-[acyl-carrier protein] reductase: HGD76_03925, fabG.
27) (3R)-3-Hydroxypalmitoyl-[acyl-carrier protein] <=> trans-Hexadec-2-enoyl-[acp]. (3R)-3-Hydroxypalmitoyl-[acyl-carrier protein] <=> trans-Hexadec-2-enoyl-[acp] + H2O (R04544, EC 4.2.1.59). Catalysed by 3-hydroxyacyl-[acyl-carrier-protein] dehydratase: fabZ.
28) trans-Hexadec-2-enoyl-[acp] <=> Hexadecanoyl-[acp]. Hexadecanoyl-[acp] + NAD+ <=> trans-Hexadec-2-enoyl-[acp] + NADH + H+ (R04969, EC 1.3.1.9). Catalysed by enoyl-[acyl-carrier protein] reductase I: fabI. Alternatively: Hexadecanoyl-[acp] + NADP+ <=> trans-Hexadec-2-enoyl-[acp] + NADPH + H+ (R04970, EC 1.3.1.10). Catalysed by enoyl-[acyl-carrier protein] reductase I: fabI.

## Fatty acid biosynthesis, initiation (module M00082, complete in this genome)
1) Acetyl-CoA <=> Malonyl-CoA. ATP + Acetyl-CoA + HCO3- <=> ADP + Orthophosphate + Malonyl-CoA (R00742, EC 6.4.1.2). Catalysed by acetyl-CoA carboxylase, biotin carboxylase subunit: accC (HGD76_15610); acetyl-CoA carboxylase carboxyl transferase subunit alpha: HGD76_06320; acetyl-CoA carboxylase carboxyl transferase subunit beta: HGD76_10910; acetyl-CoA carboxylase biotin carboxyl carrier protein: accB (HGD76_15495).
2) Malonyl-CoA => Malonyl-[acyl-carrier protein]. Malonyl-CoA + Acyl-carrier protein <=> CoA + Malonyl-[acyl-carrier protein] (R01626, EC 2.3.1.39). Catalysed by [acyl-carrier-protein] S-malonyltransferase: fabD (HGD76_04275).
3) From the substrate of step 1: Acetyl-CoA => Acetyl-[acyl-carrier protein]. Reaction R01624. No gene is listed for this step.
4) Acetyl-[acyl-carrier protein] + Malonyl-[acyl-carrier protein] => Acetoacetyl-[acp]. Reaction R04355 (fabF, HGD76_13650), as in step 1 of module M00083.
Alternative to steps 3-4: Acetyl-CoA + Malonyl-[acyl-carrier protein] => Acetoacetyl-[acp]. Acetyl-CoA + Malonyl-[acyl-carrier protein] <=> Acetoacetyl-[acp] + CoA + CO2 (R10707, EC 2.3.1.180). Catalysed by 3-oxoacyl-[acyl-carrier-protein] synthase III: HGD76_04270.

## Further reactions
Hexadecanoic acid => Palmitoyl-CoA. ATP + Hexadecanoic acid + CoA <=> AMP + Palmitoyl-CoA + Diphosphate (R01280, EC 6.2.1.3). Catalysed by long-chain-fatty-acid---CoA ligase: HGD76_01960, HGD76_21630.
Acyl-[acyl-carrier protein] + Malonyl-[acyl-carrier protein] => 3-Oxoacyl-[acyl-carrier protein]. Acyl-[acyl-carrier protein] + Malonyl-[acyl-carrier protein] <=> 3-Oxoacyl-[acyl-carrier protein] + CO2 + Acyl-carrier protein (R02768, EC 2.3.1.179). Catalysed by 3-oxoacyl-[acyl-carrier-protein] synthase II: fabF, HGD76_13650.
3-Oxoacyl-[acyl-carrier protein] <=> (3R)-3-Hydroxyacyl-[acyl-carrier protein]. (3R)-3-Hydroxyacyl-[acyl-carrier protein] + NADP+ <=> 3-Oxoacyl-[acyl-carrier protein] + NADPH + H+ (R02767, EC 1.1.1.100). Catalysed by 3-oxoacyl-[acyl-carrier protein] reductase: HGD76_03925, fabG.
(3R)-3-Hydroxyacyl-[acyl-carrier protein] <=> trans-2,3-Dehydroacyl-[acyl-carrier protein]. (3R)-3-Hydroxyacyl-[acyl-carrier protein] <=> trans-2,3-Dehydroacyl-[acyl-carrier protein] + H2O (R10208, EC 4.2.1.59). Catalysed by 3-hydroxyacyl-[acyl-carrier-protein] dehydratase: fabZ.
trans-2,3-Dehydroacyl-[acyl-carrier protein] <=> Acyl-[acyl-carrier protein]. Acyl-[acyl-carrier protein] + NAD+ <=> trans-2,3-Dehydroacyl-[acyl-carrier protein] + NADH + H+ (R01403, EC 1.3.1.9). Catalysed by enoyl-[acyl-carrier protein] reductase I: fabI.
trans-2,3-Dehydroacyl-[acyl-carrier protein] <=> Acyl-[acyl-carrier protein]. Acyl-[acyl-carrier protein] + NADP+ <=> trans-2,3-Dehydroacyl-[acyl-carrier protein] + NADPH + H+ (R01404, EC 1.3.1.10). Catalysed by enoyl-[acyl-carrier protein] reductase I: fabI.
Hexadecanoyl-[acp] + Malonyl-[acyl-carrier protein] => 3-Oxostearoyl-[acp]. Hexadecanoyl-[acp] + Malonyl-[acyl-carrier protein] <=> 3-Oxostearoyl-[acp] + Acyl-carrier protein + CO2 (R07762, EC 2.3.1.179). Catalysed by 3-oxoacyl-[acyl-carrier-protein] synthase II: fabF, HGD76_13650.
3-Oxostearoyl-[acp] <=> (3R)-3-Hydroxyoctadecanoyl-[acyl-carrier protein]. 3-Oxostearoyl-[acp] + NADPH + H+ <=> (3R)-3-Hydroxyoctadecanoyl-[acyl-carrier protein] + NADP+ (R07763, EC 1.1.1.100). Catalysed by 3-oxoacyl-[acyl-carrier protein] reductase: HGD76_03925, fabG.
(3R)-3-Hydroxyoctadecanoyl-[acyl-carrier protein] <=> (2E)-Octadecenoyl-[acp]. (3R)-3-Hydroxyoctadecanoyl-[acyl-carrier protein] <=> (2E)-Octadecenoyl-[acp] + H2O (R07764, EC 2.3.1.-, 4.2.1.-). Catalysed by 3-hydroxyacyl-[acyl-carrier-protein] dehydratase: fabZ.
(2E)-Octadecenoyl-[acp] <=> Octadecanoyl-[acyl-carrier protein]. (2E)-Octadecenoyl-[acp] + NADH + H+ <=> Octadecanoyl-[acyl-carrier protein] + NAD+ (R07765, EC 1.3.1.9). Catalysed by enoyl-[acyl-carrier protein] reductase I: fabI.
Long-chain fatty acid => Long-chain acyl-CoA. ATP + Long-chain fatty acid + CoA <=> AMP + Diphosphate + Long-chain acyl-CoA (R00390, EC 6.2.1.3). Catalysed by long-chain-fatty-acid---CoA ligase: HGD76_01960, HGD76_21630.

## Other genes on the map
acpP (HGD76_05960): acyl carrier protein [K02078]

## Modules complete in this genome
beta-Oxidation, acyl-CoA synthesis (M00086)
Fatty acid biosynthesis, initiation (M00082)
Fatty acid biosynthesis, elongation (M00083)
